Malonyl-CoA biosynthesis in Helicobacter cetorum MIT 99-5656

Class: Lipid metabolism. Proteins placed by automatic annotation (unreviewed entries).

Sub-pathway: malonyl-CoA from acetyl-CoA
Step 1 of 1: biotin carboxylase (EC 6.3.4.14). Genes: HCD_07495 (I0EU69)
  N(6)-biotinyl-L-lysyl-[protein] + hydrogencarbonate + ATP = N(6)-carboxybiotinyl-L-lysyl-[protein] + ADP + phosphate + H(+) [RHEA:13501]
Step 1 of 1: acetyl-CoA carboxytransferase (EC 2.1.3.15). Genes: accA (HCD_01470, I0EQV7), accD (HCD_02030, I0ER61)
  N(6)-carboxybiotinyl-L-lysyl-[protein] + acetyl-CoA = N(6)-biotinyl-L-lysyl-[protein] + malonyl-CoA [RHEA:54728]
